Organism: Cronobacter turicensis z3032. Proteins placed by automatic annotation (unreviewed entries).

Sub-pathway: phosphatidate from CDP-diacylglycerol
Step 1 of 1: CDP-diacylglycerol diphosphatase (EC 3.6.1.26). Genes: cdh (Ctu_41080, C9Y366)
  a CDP-1,2-diacyl-sn-glycerol + H2O = a 1,2-diacyl-sn-glycero-3-phosphate + CMP + 2 H(+) [RHEA:15221]

Pathway: CDP-diacylglycerol degradation (phospholipid metabolism) in Cronobacter turicensis z3032.
